Organism: Mobiluncus porci. Proteins placed by automatic annotation (unreviewed entries).

Sub-pathway: sn-glycerol 3-phosphate from glycerol
Step 1 of 1: glycerol kinase (EC 2.7.1.30). Genes: glpK (FYJ63_10545, A0A7K0K599)
  glycerol + ATP = sn-glycerol 3-phosphate + ADP + H(+) [RHEA:21644]

Not placed at a step:
Other members. Genes: glpA (FYJ63_10565, A0A7K0K5A5)

Pathway: glycerol degradation via glycerol kinase pathway (polyol metabolism) in Mobiluncus porci.
